Proline biosynthesis V (from arginine)

Organism: Brassica juncea
Source: Plant Reactome R-BJU-1119318; GO: L-proline biosynthetic process (GO:0055129)

Inferred computationally, by protein orthology, from the curated rice pathway; names of forms and residue numbers follow that pathway's proteins.

Part of: Amino acid biosynthesis

Steps, following the curated links (steps without a link are placed after those that make their inputs):

1. ornithine carbamoyltransferase
Inputs: L-Cit + Pi
Outputs: L-Orn + CAP
Location: cytosol
Catalyst: BjuB05g03940S, ornithine carbamoyltransferase activity (EC 2.1.3.3)
Where:
  L-Cit = L-citrulline zwitterion
  L-Orn = L-ornithinium(1+)
  CAP = carbamoyl phosphate(2-)
Follows, from another pathway: Synthesis of L-Ornithine catalyzed by acetyltransferase (in Arginine biosynthesis); Synthesis of L-Ornithine catalyzed by deacetylase (in Arginine biosynthesis); arginase (in Citrulline biosynthesis)
Leads to: step 2
Leads on, in another pathway, to: ornithine aminotransferase (L-glutamate-5-semialdehyde to L-ornithine) (in Citrulline biosynthesis)

2. ornithine aminotransferase
Inputs: L-Orn + 2OG
Outputs: L-Glu5S + L-Glu
Location: cytosol
Catalyst: Homologues of aminotransferase (LOC_OS03G44150), L-ornithine transaminase activity (EC 2.6.1.13)
Where:
  2OG = 2-oxoglutarate(2-)
  L-Glu5S = L-glutamic 5-semialdehyde zwitterion
  L-Glu = L-glutamate(1-)
  Homologues of aminotransferase (LOC_OS03G44150) = any of BjuB02g54490S, BjuB02g52850S
Follows, from another pathway: arginase (in Citrulline biosynthesis); glutamate-5-semialdehyde dehydrogenase (in Citrulline biosynthesis)
Leads to: step 1
Leads on, in another pathway, to: ornithine carbamoyltransferase (L-ornithine to L-citrulline) (in Citrulline biosynthesis)

3. pyrroline-5-carboxylate reductase
Inputs: 1PYR-5COOH + NAD(P)H + H+
Outputs: L-Pro + NAD(P)+
Location: cytosol
Catalyst: Homologues of pyrroline-5-carboxylate reductase (LOC_OS01G71990.1), pyrroline-5-carboxylate reductase activity (EC 1.5.1.2)
Where:
  1PYR-5COOH = (S)-1-pyrroline-5-carboxylate
  NAD(P)H = any of NADH, NADPH
  L-Pro = L-proline zwitterion
  NAD(P)+ = any of NAD+, NADP+
  Homologues of pyrroline-5-carboxylate reductase (LOC_OS01G71990.1) = any of BjuA10g20790S, BjuA03g52010S, BjuB02g39130S, BjuB08g55390S

Participating genes (7): BjuA03g52010S, BjuA10g20790S, BjuB02g39130S, BjuB02g52850S, BjuB02g54490S, BjuB05g03940S, BjuB08g55390S